Citrobacter sp. RHBSTW-00848
============================

Carbohydrate-active enzymes of this genome, by CAZy family (locus or protein name [GenBank protein]).
Taxonomy ID: 2742665
Lineage: cellular organisms; Bacteria; Pseudomonadati; Pseudomonadota; Gammaproteobacteria; Enterobacterales; Enterobacteriaceae; Citrobacter; unclassified Citrobacter
Glycoside Hydrolases (GH) in 69 proteins; GlycosylTransferases (GT) in 50 proteins; Carbohydrate Esterases (CE) in 5 proteins; Carbohydrate-Binding Modules (CBM) in 10 proteins

GH1
  HV296_03595 [QMR48800.1]
  HV296_09015 [QMR49775.1]
  HV296_07930 (BglA) [QMR49581.1]
  HV296_10170 [QMR49973.1]
GH2
  HV296_27235 (LacZ) [QMR53264.1]
  HV296_06630 (EbgA) [QMR49345.1]
GH3
  HV296_12210 (BglX) [QMR50336.1]
  HV296_18510 (NagZ) [QMR51434.1]
GH4
  HV296_00280 (MelA) [QMR48218.1]
  HV296_03450 [QMR48772.1]
  HV296_17525 [QMR51268.1]
GH13
  HV296_24945 (TreC) [QMR52597.1]
  HV296_04230 (MalS) [QMR48907.1]
  HV296_15150 [QMR50858.1]
  HV296_13275 (AmyA) [QMR50531.1]
  HV296_06650 [QMR49349.1]
GH18
  HV296_24255 [QMR52475.1]
  HV296_17690 [QMR51295.1]
GH19
  HV296_00785 [QMR48308.1]
  HV296_22735 [QMR52201.1]
GH23
  HV296_24425 (SltY) [QMR52505.1]
  HV296_09870 (MltF) [QMR49920.1]
  HV296_07615 (MltC) [QMR49521.1]
  HV296_14485 (EmtA) [QMR50751.1]
  HV296_22635 [QMR52182.1]
GH23+CBM50+CBM50
  HV296_23280 (MltD) [QMR52295.1]
GH24
  HV296_16175 [QMR52859.1]
  HV296_01985 [QMR48511.1]
  HV296_02210 [QMR48551.1]
  HV296_06885 [QMR49391.1]
  HV296_04500 [QMR48958.1]
  HV296_10970 [QMR50104.1]
  HV296_13595 [QMR50588.1]
  HV296_18085 [QMR51365.1]
  HV296_14020 [QMR50664.1]
  HV296_07095 [QMR49429.1]
GH31
  HV296_02605 [QMR48625.1]
  HV296_03730 (YicI) [QMR48821.1]
GH32
  HV296_06440 [QMR49308.1]
GH33
  HV296_22570 [QMR52169.1]
GH37
  HV296_04515 (TreF) [QMR48961.1]
  HV296_14530 [QMR50759.1]
GH38
  HV296_02400 [QMR48587.1]
GH43
  HV296_23765 [QMR52383.1]
GH65
  HV296_15185 [QMR50865.1]
GH73
  HV296_18725 (FlgJ) [QMR51473.1]
GH77
  HV296_04990 (MalQ) [QMR49043.1]
GH78
  HV296_13825 [QMR50630.1]
GH102
  HV296_08325 (MltA) [QMR49652.1]
GH103
  HV296_09090 (MltB) [QMR49788.1]
GH105
  HV296_13850 [QMR50634.1]
GH108
  HV296_00940 [QMR48334.1]
GH130
  HV296_06645 [QMR49348.1]
GH186
  HV296_18880 (MdoG) [QMR51499.1]
  HV296_15515 [QMR50912.1]
GHnc
  HV296_03500 [QMR52744.1]
  HV296_27430 [QMR53299.1]
  HV296_26720 [QMR53149.1]
  HV296_04235 [QMR48908.1]
  HV296_13550 [QMR50579.1]
  HV296_18610 (YceG) [QMR51451.1]
GT2
  HV296_04000 [QMR52750.1]
  HV296_12655 (WcaE) [QMR50419.1]
  HV296_23140 [QMR52272.1]
  HV296_13580 [QMR50585.1]
  HV296_12635 (WcaA) [QMR50415.1]
  HV296_08080 (fragment) [QMR49607.1]
  HV296_04665 [QMR48989.1]
  HV296_11595 (ArnC) [QMR50219.1]
  HV296_18875 (MdoH) [QMR51498.1]
  HV296_09410 [QMR49843.1]
  HV296_22230 [QMR52114.1]
GT2+GT25
  HV296_23135 [QMR52271.1]
GT4
  HV296_26255 [QMR53070.1]
  HV296_26275 [QMR53074.1]
  HV296_03935 [QMR48857.1]
  HV296_08030 (TviE) [QMR49598.1]
  HV296_09420 [QMR49845.1]
  HV296_09415 [QMR49844.1]
  HV296_03955 [QMR48860.1]
  HV296_12710 (WcaL) [QMR50429.1]
  HV296_12680 (WcaI) [QMR50424.1]
GT5
  HV296_25710 (GlgA) [QMR52984.1]
  HV296_04950 (GlgA) [QMR49036.1]
GT8
  HV296_03945 (WaaO) [QMR52747.1]
  HV296_03950 [QMR48859.1]
GT9
  HV296_03965 (RfaC) [QMR48861.1]
  HV296_03970 (RfaF) [QMR48862.1]
  HV296_03930 (RfaQ) [QMR48856.1]
GT19
  HV296_23430 (LpxB) [QMR52318.1]
GT20
  HV296_13740 (OtsA) [QMR50616.1]
GT26
  HV296_02980 (RffM) [QMR48687.1]
GT28
  HV296_23865 (MurG) [QMR52403.1]
GT30
  HV296_03925 (WaaA) [QMR48855.1]
GT35
  HV296_25715 (GlgP) [QMR52985.1]
  HV296_04985 (MalP) [QMR49042.1]
  HV296_04955 (GlgP) [QMR49037.1]
GT51
  HV296_06000 (MtgA) [QMR49230.1]
  HV296_10060 (PbpC) [QMR49953.1]
  HV296_23585 (MrcB) [QMR52349.1]
  HV296_05090 (MrcA) [QMR49063.1]
GT56
  HV296_02990 [QMR48689.1]
GT83
  HV296_11580 (ArnT) [QMR50216.1]
GT84+GH189+GH94
  HV296_18365 [QMR51413.1]
GT119
  HV296_23870 (FtsW) [QMR52404.1]
  HV296_20895 (MrdB) [QMR51864.1]
GT120
  HV296_02985 (WzyE) [QMR48688.1]
GT121
  HV296_03960 (RfaL) [QMR52748.1]
GT137
  HV296_26270 [QMR53073.1]
GTnc
  HV296_12645 (WcaC) [QMR50417.1]
CE4+GH153
  HV296_08075 (PgaB) [QMR49606.1]
CE8
  HV296_20135 [QMR51732.1]
CE9
  HV296_10640 [QMR50047.1]
  HV296_20725 (NagA) [QMR51837.1]
CE11
  HV296_23835 (LpxC) [QMR52397.1]
CBM5+CBM5+GH18
  HV296_01630 [QMR48447.1]
CBM34+GH13
  HV296_22070 (MalZ) [QMR52085.1]
CBM48+GH13
  HV296_25700 (GlgB) [QMR52982.1]
  HV296_04940 (GlgX) [QMR49034.1]
  HV296_04935 (GlgB) [QMR49033.1]
CBM50
  HV296_08705 (NlpD) [QMR49723.1]
  HV296_09285 (LysM) [QMR49821.1]
  HV296_08000 [QMR49593.1]
  HV296_18310 (MepM) [QMR51404.1]